A KEGG organism pathway
Organism: Phaeodactylum tricornutum (Eukaryotes > Protists > Stramenopiles > Diatoms)
The steps and any description are KEGG's general ones. This genome's genes are matched to them by orthology.

[Genes]
- PHATRDRAFT_24120: hypothetical protein [K01278; EC 3.4.14.5]
- PHATRDRAFT_11901: hypothetical protein [K12197]
- PHATRDRAFT_31375: hypothetical protein [K12197]
- PHATRDRAFT_38130: hypothetical protein [K12194]
- PHATRDRAFT_30898: vacuolar protein [K12196]
- PHATRDRAFT_32097: hypothetical protein [K12196]
- PHATRDRAFT_28874: hypothetical protein [K12183]
- PHATRDRAFT_49632: hypothetical protein [K12183]

Name of this pathway: Virion - Hepatitis viruses - Phaeodactylum tricornutum
KEGG pathway pti03272
Class: Genetic Information Processing > Information processing in viruses
